One subsystem of EMBL GEMs Haematospirillum jordaniae H5569, a genome-scale metabolic model of Haematospirillum jordaniae H5569: 9 reactions and 2 genes.
The model file names no subsystems; reactions are grouped by the subsystem or pathway that their identifiers have in BiGG, VMH, KEGG or MetaCyc, so a group may be only a fragment of its pathway.

reaction | equation | compartment | EC | gene rule | PMID
FASm220 | 3 H+ + (S)-Methylmalonyl-CoA + 2 NADPH + Arachidic acid → CO2 + CoA + H2O + 2 NADP+ + Methyl behenic acid | cytosol | - | AY555_RS10640 [WP_066137149_1] | -
FASm240 | 3 H+ + (S)-Methylmalonyl-CoA + 2 NADPH + Methyl behenic acid → CO2 + CoA + H2O + 2 NADP+ + Dimethyl lignoceric acid | cytosol | - | AY555_RS10640 [WP_066137149_1] | -
FASm260 | 3 H+ + (S)-Methylmalonyl-CoA + 2 NADPH + Dimethyl lignoceric acid → CO2 + CoA + H2O + 2 NADP+ + Tri-methyl hexacosanoate | cytosol | - | AY555_RS10640 [WP_066137149_1] | -
FASm280 | 3 H+ + (S)-Methylmalonyl-CoA + 2 NADPH + Tri-methyl hexacosanoate → CO2 + CoA + H2O + 2 NADP+ + Tetra-methyl octacosanoate | cytosol | - | AY555_RS10640 [WP_066137149_1] | -
PDIMAS | 2 H+ + 2 Tetra-methyl octacosanoate + Phthiocerol A → 2 H2O + Phthiocerol dimycocerosate A (Mtb) | cytosol | - | - | -
PREPTHS | 14 H+ + 2 Malonyl-CoA + 2 (S)-Methylmalonyl-CoA + 10 NADPH + Eicosanoyl-ACP (n-C20:0) → 2 CO2 + 4 CoA + 5 H2O + 10 NADP+ + Phthiocerol precursor bound ACP | cytosol | - | - | -
PREPHACPH | H2O + Phthiocerol precursor bound ACP → Acyl carrier protein + H+ + Phthiocerol precursor | cytosol | - | AY555_RS10625 [WP_066137144_1] | -
PHTHDLS | H+ + Phthiocerol precursor → CO2 + Phthiodolone | cytosol | - | - | -
PHTHS | S-Adenosyl-L-methionine + NADPH + Phthiodolone → S-Adenosyl-L-homocysteine + NADP+ + Phthiocerol A | cytosol | - | - | -

Subsystem: Membrane Metabolism